External stimuli response > pathogen > effector-triggered immunity (ETI) network > RIN4-RPM1 immune signalling > RIN4-regulatory factor (GCN4)
Chenopodium quinoa, MapMan bin assignment (PLAZA 5.0)

Identifier: 26.9.2.2.4
Parent bin: External stimuli response > pathogen > effector-triggered immunity (ETI) network > RIN4-RPM1 immune signalling

Genes assigned to this bin (4):
- AUR62011609
- AUR62005971
- AUR62016426
- AUR62028099
